Organism: Lupinus albus
Source: MapMan bin assignment (PLAZA 5.0)

Genes assigned to this bin (3):
- Lalb_Chr03g0042951
- Lalb_Chr19g0124831
- Lalb_Chr01g0022891

MapMan bin: Lipid metabolism > fatty acid biosynthesis > acetyl-CoA carboxylation > polymeric acetyl-CoA carboxylase complex > carboxyltransferase subunit alpha
Identifier: 5.1.3.2.1
Parent bin: Lipid metabolism > fatty acid biosynthesis > acetyl-CoA carboxylation > polymeric acetyl-CoA carboxylase complex
